A KEGG organism pathway
Organism: Christiangramia fulva (Prokaryotes > Bacteria > Bacteroidota > Christiangramia)
Projected from a reference pathway through KEGG orthologs, so not all of it need apply to this organism.

[Reactions]
- L-Selenocysteine => L-Alanine + Hydrogen selenide. L-Selenocysteine + Reduced acceptor <=> Hydrogen selenide + L-Alanine + Acceptor (R03599, EC 4.4.1.16). Catalysed by cysteine desulfurase / selenocysteine lyase: C7S20_06750.
- Selenate => Adenylyl selenate. ATP + Selenate <=> Diphosphate + Adenylyl selenate (R04929, EC 2.7.7.4). Catalysed by sulfate adenylyltransferase subunit 1: C7S20_17485; sulfate adenylyltransferase subunit 2: C7S20_17495.
- L-Selenocystathionine => Selenohomocysteine. L-Selenocystathionine + H2O <=> Selenohomocysteine + Ammonia + Pyruvate (R04941, EC 4.4.1.13). Catalysed by cysteine-S-conjugate beta-lyase: C7S20_04905, C7S20_11950.
- Selenohomocysteine => L-Selenomethionine. Selenohomocysteine + 5-Methyltetrahydropteroyltri-L-glutamate <=> L-Selenomethionine + Tetrahydropteroyltri-L-glutamate (R09365, EC 2.1.1.13). Catalysed by 5-methyltetrahydrofolate--homocysteine methyltransferase: C7S20_09545, C7S20_09550.
- L-Selenomethionine => Methaneselenol. L-Selenomethionine + H2O <=> Methaneselenol + Ammonia + 2-Oxobutanoate (R04770, EC 4.4.1.11). Catalysed by methionine-gamma-lyase: C7S20_18110.
- L-Selenomethionine => Selenomethionyl-tRNA(Met). ATP + L-Selenomethionine + tRNA(Met) <=> AMP + Diphosphate + Selenomethionyl-tRNA(Met) (R04773, EC 6.1.1.10). Catalysed by methionyl-tRNA synthetase: C7S20_06840.
- Selenite => Hydrogen selenide. Hydrogen selenide + 3 NADP+ + 3 H2O <=> Selenite + 3 NADPH + 5 H+ (R03596, EC 1.8.1.9). Catalysed by thioredoxin reductase (NADPH): C7S20_09530, C7S20_08175, trxB (C7S20_12905).
- Methylselenic acid => Methaneselenol. 2 NADPH + 2 H+ + Methylselenic acid <=> 2 NADP+ + 2 H2O + Methaneselenol (R09372, EC 1.8.1.9). Catalysed by thioredoxin reductase (NADPH): C7S20_09530, C7S20_08175, trxB.

The pathway described above: Selenocompound metabolism - Christiangramia fulva
KEGG pathway grs00450
Class: Metabolism > Metabolism of other amino acids
